CDP-diacylglycerol biosynthesis in Novispirillum itersonii

Class: Phospholipid metabolism. Proteins placed by automatic annotation (unreviewed entries).

Sub-pathway: CDP-diacylglycerol from sn-glycerol 3-phosphate
Step 3 of 3: phosphatidate cytidylyltransferase (EC 2.7.7.41). Genes: FHS48_001582 (A0A7W9ZES1)
  a 1,2-diacyl-sn-glycero-3-phosphate + CTP + H(+) = a CDP-1,2-diacyl-sn-glycerol + diphosphate [RHEA:16229]
